A KEGG organism pathway
Organism: Kushneria phosphatilytica (Prokaryotes > Bacteria > other Gammaproteobacteria > Kushneria)
Genes are placed on KEGG's reference pathway by orthology. The organism may not use every step.

Reaction sequence 1 (genes listed for only part of it):
Step 1: Acetyl-CoA => Pyruvate. Reaction R01196 or R10866. No gene is listed for this step.
Step 2: Pyruvate => Phosphoenolpyruvate. ATP + Pyruvate + H2O <=> AMP + Phosphoenolpyruvate + Orthophosphate (R00199, EC 2.7.9.2). Catalysed by pyruvate, water dikinase: ppsA (FY550_15835).
Step 3: Phosphoenolpyruvate => Oxaloacetate. Orthophosphate + Oxaloacetate <=> H2O + Phosphoenolpyruvate + CO2 (R00345, EC 4.1.1.31). Catalysed by phosphoenolpyruvate carboxylase: FY550_07595.
Step 4: Oxaloacetate => (S)-Malate. Reaction R00342. No gene is listed for this step.
Step 5: (S)-Malate <=> Fumarate. (S)-Malate <=> Fumarate + H2O (R01082, EC 4.2.1.2). Catalysed by fumarate hydratase, class I: FY550_02545; fumarate hydratase, class II: FY550_09075.
Step 6: Fumarate <=> Succinate. Quinone + Succinate <=> Hydroquinone + Fumarate (R02164, EC 1.3.5.1). Catalysed by succinate dehydrogenase flavoprotein subunit: FY550_05940; succinate dehydrogenase iron-sulfur subunit: FY550_05945; succinate dehydrogenase cytochrome b subunit: sdhC (FY550_05930); succinate dehydrogenase membrane anchor subunit: sdhD (FY550_05935).
Step 7: Succinate => Succinyl-CoA. ATP + Succinate + CoA <=> ADP + Orthophosphate + Succinyl-CoA (R00405, EC 6.2.1.5). Catalysed by succinyl-CoA synthetase alpha subunit: sucD (FY550_05970); succinyl-CoA synthetase beta subunit: sucC (FY550_05965).
Step 8: Succinyl-CoA => 2-Oxoglutarate. Reaction R01197. No gene is listed for this step.
Step 9: 2-Oxoglutarate => Isocitrate. Isocitrate + NADP+ <=> 2-Oxoglutarate + CO2 + NADPH + H+ (R00267, EC 1.1.1.42). Catalysed by isocitrate dehydrogenase: FY550_11045, FY550_15300.
Step 10: Isocitrate => cis-Aconitate. Isocitrate <=> cis-Aconitate + H2O (R01900, EC 4.2.1.3). Catalysed by aconitate hydratase: FY550_02270, acnA (FY550_13140).
Step 11: cis-Aconitate => Citrate. Citrate <=> cis-Aconitate + H2O (R01325, EC 4.2.1.3). Catalysed by aconitate hydratase: FY550_02270, acnA.
Step 12: Citrate => (3S)-Citryl-CoA. Reaction R01322. No gene is listed for this step.
Step 13: (3S)-Citryl-CoA => Oxaloacetate + Acetyl-CoA. Reaction R00354. No gene is listed for this step.

Further reactions:
  Acetyl-CoA => Malonyl-CoA. ATP + Acetyl-CoA + HCO3- <=> ADP + Orthophosphate + Malonyl-CoA (R00742, EC 6.4.1.2). Catalysed by acetyl-CoA carboxylase, biotin carboxylase subunit: accC (FY550_07040); acetyl-CoA carboxylase carboxyl transferase subunit alpha: accA (FY550_13000); acetyl-CoA carboxylase carboxyl transferase subunit beta: FY550_06495; acetyl-CoA carboxylase biotin carboxyl carrier protein: FY550_07045.
  Acetoacetyl-CoA => Acetyl-CoA. 2 Acetyl-CoA <=> CoA + Acetoacetyl-CoA (R00238, EC 2.3.1.9). Catalysed by acetyl-CoA C-acetyltransferase: FY550_01125, FY550_04250.
  10-Formyltetrahydrofolate => 5,10-Methenyltetrahydrofolate. 5,10-Methenyltetrahydrofolate + H2O <=> 10-Formyltetrahydrofolate + H+ (R01655, EC 3.5.4.9). Catalysed by methylenetetrahydrofolate dehydrogenase (NADP+) / methenyltetrahydrofolate cyclohydrolase: folD (FY550_07680).
  5,10-Methenyltetrahydrofolate => 5,10-Methylenetetrahydrofolate. 5,10-Methylenetetrahydrofolate + NADP+ <=> 5,10-Methenyltetrahydrofolate + NADPH (R01220, EC 1.5.1.5). Catalysed by methylenetetrahydrofolate dehydrogenase (NADP+) / methenyltetrahydrofolate cyclohydrolase: folD.
  5,10-Methylenetetrahydrofolate => 5-Methyltetrahydrofolate. 5-Methyltetrahydrofolate + NAD+ <=> 5,10-Methylenetetrahydrofolate + NADH + H+ (R07168, EC 1.5.1.54). Catalysed by methylenetetrahydrofolate reductase (NADH): metF (FY550_14900).
  Acetyl phosphate <=> Acetate. ATP + Acetate <=> ADP + Acetyl phosphate (R00315, EC 2.7.2.1). Catalysed by acetate kinase: FY550_11745.
  Acetate => Acetyl-CoA. ATP + Acetate + CoA <=> AMP + Diphosphate + Acetyl-CoA (R00235, EC 6.2.1.1). Catalysed by acetyl-CoA synthetase: acs (FY550_04920).

The pathway described above: Carbon fixation pathways in prokaryotes - Kushneria phosphatilytica
KEGG pathway kuy00720
Class: Metabolism > Energy metabolism

Carbon fixation is an important pathway for autotrophs living in various environments. Plants and cyanobacteria fix CO2 as organic compounds using solar energy mainly by the reductive pentose phosphate cycle (also called Calvin cycle, Calvin-Benson cycle, or Calvin-Benson-Bassham cycle). There are, at least, five additional carbon fixation pathways known to exist in autotrophic bacteria and archaea, which differ in reducing compounds, energy source, and oxygen sensitivity of enzymes. (i) The reductive citric acid cycle (Arnon-Buchanan cycle) is found in microaerophiles and anaerobes, such as green sulfur bacteria. In one complete turn of this cycle, four molecules of CO2 are fixed by the enzymes that are sensitive to oxygen, resulting in the production of one molecule of oxaloacetate, which is itself an intermediate of the cycle. (ii) The reductive acetyl-CoA pathway (Wood-Ljungdahl pathway) is found in strictly anaerobic bacteria and archaea (Proteobacteria, Planctomycetes, Spirochaetes, and Euryarchaeota), some of which are methane-forming. A bifunctional enzyme, carbon monoxide dehydrogenase/acetyl-CoA synthase, catalyzes the reactions from CO2 to CO and from CO2 to a methyl group, and then to generate acetyl-CoA. (iii) The 3-hydroxypropionate bicycle is found in some green non-sulphur bacteria of the family Chloroflexaceae. In one complete turn of this bicycle, three molecules of bicarbonate are converted into one molecule of pyruvate. In addition, this bicycle provides the secondary benefit of useful intermediates for biosynthesis: acetyl-CoA, glyoxylate, and succinyl-CoA. (iv) The hydroxypropionate-hydroxybutyrate cycle is found in aerobic Crenarchaeota, Acidianus, Metallosphaera, and Sulfolobales. Some of the intermediates and the carboxylation reactions are the same as in the 3-hydroxypropionate bicycle. One complete turn of this cycle generates two molecules of acetyl-CoA, one of which is reutilized in the the cycle and the other is removed for cell material biosynthesis. (v) The dicarboxylate-hydroxybutyrate cycle was named after its intermediates: succinate (a kind of dicarboxylate) and hydroxybutyrate. This cycle has been found only in Ignicoccus hospitals, a strictly anaerobic hyperthermophilic archaea. Recent genome study suggests that this cycle may exist in Desulfurococcales (to which Ignicoccus belongs) and Thermoproteales (a taxon close to the origin of archaea). The first half of the cycle, from acetyl-CoA to succinate-CoA, corresponds to the reductive citric acid cycle and the latter half of the cycle, from succinate-CoA to two molecules of acetyl-CoA, corresponds to the hydroxypropionate-hydroxybutyrate cycle.
